Tetrahydrofolate interconversion in Cynoglossus semilaevis

Class: One-carbon metabolism. Proteins placed by automatic annotation (unreviewed entries).

Member: glycine hydroxymethyltransferase (EC 2.1.2.1). Genes: ENSCSEG00000006309.1 (A0A3P8V5J5), ENSCSEG00000011047.1 (A0A3P8VSA7)
  (6R)-5,10-methylene-5,6,7,8-tetrahydrofolate + glycine + H2O = (6S)-5,6,7,8-tetrahydrofolate + L-serine [RHEA:15481]
Member: methylenetetrahydrofolate reductase (NADPH) (EC 1.5.1.53); methylenetetrahydrofolate reductase [NAD(P)H] (EC 1.5.1.20). Genes: ENSCSEG00000004829.1 (A0A3P8UWB1)
  (6S)-5-methyl-5,6,7,8-tetrahydrofolate + NADP(+) = (6R)-5,10-methylene-5,6,7,8-tetrahydrofolate + NADPH + H(+) [RHEA:19817]
Member: methenyltetrahydrofolate cyclohydrolase (EC 3.5.4.9); formate--tetrahydrofolate ligase (EC 6.3.4.3). Genes: ENSCSEG00000000186.1 (A0A3P8UIX3)
  (6R)-5,10-methenyltetrahydrofolate + H2O = (6R)-10-formyltetrahydrofolate + H(+) [RHEA:23700]
  (6S)-5,6,7,8-tetrahydrofolate + formate + ATP = (6R)-10-formyltetrahydrofolate + ADP + phosphate [RHEA:20221]
Other members. Genes: ENSCSEG00000002971.1 (A0A3P8UN05)
